Solute transport > carrier-mediated transport > MOP superfamily > MATE family > metal-citrate complex transporter (FRD)
Solanum lycopersicum, MapMan bin assignment (PLAZA 5.0)

Identifier: 24.2.4.1.3
Parent bin: Solute transport > carrier-mediated transport > MOP superfamily > MATE family

Genes assigned to this bin (7):
- LOC101245696 (protein DETOXIFICATION 43)
- LOC101250658 (protein DETOXIFICATION 42)
- LOC101252931 (protein DETOXIFICATION 45, chloroplastic)
- LOC101258125 (protein DETOXIFICATION 45, chloroplastic-like)
- LOC101266441 (protein DETOXIFICATION 42-like)
- Solyc10g085330.2
- Solyc10g085340.1
